# Protein homeostasis > ubiquitin-proteasome system > ubiquitin-fold protein conjugation > ubiquitin conjugation (ubiquitylation) > polyubiquitination > Ubc13-Uev1 conjugating E2 complex > component Ubc13

Organism: Selaginella moellendorffii
Source: MapMan bin assignment (PLAZA 5.0)

Genes assigned to this bin (1):
- SMO367G0028

Identifier: 19.2.2.1.5.1.1
Parent bin: Protein homeostasis > ubiquitin-proteasome system > ubiquitin-fold protein conjugation > ubiquitin conjugation (ubiquitylation) > polyubiquitination > Ubc13-Uev1 conjugating E2 complex
